Valine, leucine and isoleucine biosynthesis - Bifidobacterium adolescentis ATCC 15703
KEGG pathway bad00290
Organism: Bifidobacterium adolescentis ATCC 15703 (Prokaryotes > Bacteria > Actinomycetota > Bifidobacterium)
Derived from the reference map by orthology, which does not show that the pathway is active here.
Class: Metabolism > Amino acid metabolism

## Valine/isoleucine biosynthesis, pyruvate => valine / 2-oxobutanoate => isoleucine (module M00019, complete in this genome)
Step 1: Pyruvate => (S)-2-Acetolactate. (S)-2-Acetolactate + CO2 <=> 2 Pyruvate (R00226, EC 2.2.1.6). Catalysed by acetolactate synthase I/II/III large subunit: ilvB1 (BAD_0221); acetolactate synthase I/III small subunit: ilvN (BAD_0220).
Step 2: (S)-2-Acetolactate <=> 3-Hydroxy-3-methyl-2-oxobutanoic acid (R05071, EC 1.1.1.86). Catalysed by ketol-acid reductoisomerase: ilvC2 (BAD_0081), ilvC1 (BAD_0082).
Step 3: 3-Hydroxy-3-methyl-2-oxobutanoic acid <=> (R)-2,3-Dihydroxy-3-methylbutanoate. (R)-2,3-Dihydroxy-3-methylbutanoate + NADP+ <=> 3-Hydroxy-3-methyl-2-oxobutanoic acid + NADPH + H+ (R04440, EC 1.1.1.86). Catalysed by ketol-acid reductoisomerase: ilvC2, ilvC1.
* Alternative to steps 2-3: (S)-2-Acetolactate => (R)-2,3-Dihydroxy-3-methylbutanoate. (R)-2,3-Dihydroxy-3-methylbutanoate + NADP+ <=> (S)-2-Acetolactate + NADPH + H+ (R04439, EC 1.1.1.86). Catalysed by ketol-acid reductoisomerase: ilvC2, ilvC1.
Step 4: (R)-2,3-Dihydroxy-3-methylbutanoate => 3-Methyl-2-oxobutanoic acid. (R)-2,3-Dihydroxy-3-methylbutanoate <=> 3-Methyl-2-oxobutanoic acid + H2O (R04441, EC 4.2.1.9). Catalysed by dihydroxy-acid dehydratase: ilvD (BAD_0539).
Step 5: 3-Methyl-2-oxobutanoic acid => L-Valine. L-Valine + 2-Oxoglutarate <=> 3-Methyl-2-oxobutanoic acid + L-Glutamate (R01214, EC 2.6.1.42). Catalysed by branched-chain amino acid aminotransferase: ilvE (BAD_0743).
Step 6: New starting compound: 2-Oxobutanoate => (S)-2-Aceto-2-hydroxybutanoate. Pyruvate + 2-Oxobutanoate <=> (S)-2-Aceto-2-hydroxybutanoate + CO2 (R08648, EC 2.2.1.6). Catalysed by acetolactate synthase I/II/III large subunit: ilvB1; acetolactate synthase I/III small subunit: ilvN.
Step 7: (S)-2-Aceto-2-hydroxybutanoate <=> (R)-3-Hydroxy-3-methyl-2-oxopentanoate (R05069, EC 1.1.1.86). Catalysed by ketol-acid reductoisomerase: ilvC2, ilvC1.
Step 8: (R)-3-Hydroxy-3-methyl-2-oxopentanoate <=> (R)-2,3-Dihydroxy-3-methylpentanoate. (R)-2,3-Dihydroxy-3-methylpentanoate + NADP+ <=> (R)-3-Hydroxy-3-methyl-2-oxopentanoate + NADPH + H+ (R05068, EC 1.1.1.86). Catalysed by ketol-acid reductoisomerase: ilvC2, ilvC1.
Step 9: (R)-2,3-Dihydroxy-3-methylpentanoate => (S)-3-Methyl-2-oxopentanoic acid. (R)-2,3-Dihydroxy-3-methylpentanoate <=> (S)-3-Methyl-2-oxopentanoic acid + H2O (R05070, EC 4.2.1.9). Catalysed by dihydroxy-acid dehydratase: ilvD.
Step 10: (S)-3-Methyl-2-oxopentanoic acid => L-Isoleucine. L-Isoleucine + 2-Oxoglutarate <=> (S)-3-Methyl-2-oxopentanoic acid + L-Glutamate (R02199, EC 2.6.1.42). Catalysed by branched-chain amino acid aminotransferase: ilvE.

## Leucine biosynthesis, 2-oxoisovalerate => 2-oxoisocaproate (module M00432, complete in this genome)
Step 1: 3-Methyl-2-oxobutanoic acid + Acetyl-CoA => alpha-Isopropylmalate. alpha-Isopropylmalate + CoA <=> Acetyl-CoA + 3-Methyl-2-oxobutanoic acid + H2O (R01213, EC 2.3.3.13). Catalysed by 2-isopropylmalate synthase: BAD_0145.
Step 2: alpha-Isopropylmalate <=> (2R,3S)-3-Isopropylmalate. alpha-Isopropylmalate <=> 2-Isopropylmaleate + H2O (R03968, EC 4.2.1.33). Catalysed by 3-isopropylmalate/(R)-2-methylmalate dehydratase large subunit: leuC (BAD_0179); 3-isopropylmalate/(R)-2-methylmalate dehydratase small subunit: leuD (BAD_0180). Then: (2R,3S)-3-Isopropylmalate <=> 2-Isopropylmaleate + H2O (R04001, EC 4.2.1.33). Catalysed by 3-isopropylmalate/(R)-2-methylmalate dehydratase large subunit: leuC; 3-isopropylmalate/(R)-2-methylmalate dehydratase small subunit: leuD.
Step 3: (2R,3S)-3-Isopropylmalate => 4-Methyl-2-oxopentanoate. (2R,3S)-3-Isopropylmalate + NAD+ <=> (2S)-2-Isopropyl-3-oxosuccinate + NADH + H+ (R04426, EC 1.1.1.85). Catalysed by 3-isopropylmalate dehydrogenase: leuB (BAD_1340). Then: 4-Methyl-2-oxopentanoate + CO2 <=> (2S)-2-Isopropyl-3-oxosuccinate (R01652). Non-enzymatic.

## Isoleucine biosynthesis, pyruvate => 2-oxobutanoate (module M00535, partly present)
Step 1: Pyruvate => (R)-2-Methylmalate. Reaction R07399. No gene is listed for this step.
Step 2: (R)-2-Methylmalate => 2-Methylmaleate. (R)-2-Methylmalate <=> 2-Methylmaleate + H2O (R03896, EC 4.2.1.35). Catalysed by 3-isopropylmalate/(R)-2-methylmalate dehydratase large subunit: leuC; 3-isopropylmalate/(R)-2-methylmalate dehydratase small subunit: leuD.
Step 3: 2-Methylmaleate => D-erythro-3-Methylmalate. 2-Methylmaleate + H2O <=> D-erythro-3-Methylmalate (R03898, EC 4.2.1.35). Catalysed by 3-isopropylmalate/(R)-2-methylmalate dehydratase large subunit: leuC; 3-isopropylmalate/(R)-2-methylmalate dehydratase small subunit: leuD.
Step 4: D-erythro-3-Methylmalate => 2-Oxobutanoate. 2-Oxobutanoate + CO2 + NADH + H+ <=> D-erythro-3-Methylmalate + NAD+ (R00994, EC 1.1.1.85). Catalysed by 3-isopropylmalate dehydrogenase: leuB.

## Further reactions
* L-Threonine => 2-Oxobutanoate. L-Threonine <=> 2-Oxobutanoate + Ammonia (R00996, EC 4.3.1.19). Catalysed by threonine dehydratase: tdcB (BAD_1570).
* 3-Methyl-2-oxobutanoic acid <=> L-Valine. L-Valine + Pyruvate <=> 3-Methyl-2-oxobutanoic acid + L-Alanine (R01215, EC 2.6.1.66). Catalysed by alanine-synthesizing transaminase: BAD_0831, BAD_0956.
* L-Leucine <=> 4-Methyl-2-oxopentanoate. L-Leucine + 2-Oxoglutarate <=> 4-Methyl-2-oxopentanoate + L-Glutamate (R01090, EC 2.6.1.42). Catalysed by branched-chain amino acid aminotransferase: ilvE.

## Modules complete in this genome
* Valine/isoleucine biosynthesis, pyruvate => valine / 2-oxobutanoate => isoleucine (M00019)
* Isoleucine biosynthesis, threonine => 2-oxobutanoate => isoleucine (M00570)
* Leucine biosynthesis, 2-oxoisovalerate => 2-oxoisocaproate (M00432)
